# Cell cycle organisation > mitosis and meiosis > chromosome segregation > centromere assembly and maintenance > chromosome passenger complex (CPC) > kinase component beta-AURORA

Organism: Brassica oleracea
Source: MapMan bin assignment (PLAZA 5.0)

Genes assigned to this bin (2):
- BolC4t28666H
- BolC4t22268H

Identifier: 13.3.2.2.1.1
Parent bin: Cell cycle organisation > mitosis and meiosis > chromosome segregation > centromere assembly and maintenance > chromosome passenger complex (CPC)
